UDP-N-acetyl-alpha-D-glucosamine biosynthesis in Asticcacaulis benevestitus DSM 16100 = ATCC BAA-896

Class: Nucleotide-sugar biosynthesis. Proteins placed by automatic annotation (unreviewed entries).

Sub-pathway: UDP-N-acetyl-alpha-D-glucosamine from N-acetyl-alpha-D-glucosamine 1-phosphate
Step 1 of 1: UDP-N-acetylglucosamine diphosphorylase (EC 2.7.7.23); glucosamine-1-phosphate N-acetyltransferase (EC 2.3.1.157). Genes: glmU (ABENE_22000, V4NZU8)
  N-acetyl-alpha-D-glucosamine 1-phosphate + UTP + H(+) = UDP-N-acetyl-alpha-D-glucosamine + diphosphate [RHEA:13509]
  alpha-D-glucosamine 1-phosphate + acetyl-CoA = N-acetyl-alpha-D-glucosamine 1-phosphate + CoA + H(+) [RHEA:13725]
